Carbohydrate-active enzymes of one genome, by CAZy family (locus or protein name [GenBank protein]).
Glycoside Hydrolases (GH) in 5 proteins; GlycosylTransferases (GT) in 4 proteins; Carbohydrate Esterases (CE) in 1 proteins; Carbohydrate-Binding Modules (CBM) in 2 proteins

GH13 (1): D500_00715 [UKS54359.1]
GH31 (1): D500_00146 [UKS53820.1]
GH65 (1): D500_00716 [UKS54360.1]
GT2 (3): D500_00792 (Gsm1) [UKS54435.1]; D500_00106 [UKS53780.1]; D500_00105 (Gsm2) [UKS53779.1]
GTnc (1): D500_00191 [UKS53856.1]
CE9 (1): D500_00426 (NagA) [UKS54074.1]
CBM34+GH13 (2): D500_00723 [UKS54367.1]; D500_00722 [UKS54366.1]

Name of this entry: Mycoplasma feriruminatoris G5847.